Pathway: Oxidative phosphorylation - Rickettsia monacensis
KEGG pathway rmc00190
Organism: Rickettsia monacensis (Prokaryotes > Bacteria > Alphaproteobacteria > Rickettsia)
Projected from a reference pathway through KEGG orthologs, so not all of it need apply to this organism.
Class: Metabolism > Energy metabolism

Reactions:
Succinate + Quinone => Fumarate + Hydroquinone. Quinone + Succinate <=> Hydroquinone + Fumarate (R02164, EC 1.3.5.1). Catalysed by succinate dehydrogenase flavoprotein subunit: sdhA (RMONA_02930); succinate dehydrogenase iron-sulfur subunit: sdhB (RMONA_02085); succinate dehydrogenase cytochrome b subunit: sdhC (RMONA_02920); succinate dehydrogenase membrane anchor subunit: RMONA_02925.
Ubiquinone + NADH + H+ => Ubiquinol + NAD+. Ubiquinone + NADH + H+ + 4 H+ <=> Ubiquinol + NAD+ + 4 H+ (R11945, EC 7.1.1.2). Catalysed by NADH-quinone oxidoreductase subunit A: ndhC (RMONA_05410); NADH-quinone oxidoreductase subunit B: nuoB (RMONA_05415); NADH-quinone oxidoreductase subunit C: nuoC (RMONA_05420); NADH-quinone oxidoreductase subunit D: nuoD (RMONA_05425); NADH-quinone oxidoreductase subunit E: nqo2 (RMONA_05430); NADH-quinone oxidoreductase subunit F: nuoF (RMONA_02860); NADH-quinone oxidoreductase subunit G: nqo3 (RMONA_01030); NADH-quinone oxidoreductase subunit H: nuoH (RMONA_01025); NADH-quinone oxidoreductase subunit I: nuoI (RMONA_01020); NADH-quinone oxidoreductase subunit J: nuoJ (RMONA_00980); NADH-quinone oxidoreductase subunit K: nuoK (RMONA_00985); NADH-quinone oxidoreductase subunit L: nuoL_1 (RMONA_00990); NADH-quinone oxidoreductase subunit M: ndhD1 (RMONA_00995); NADH-quinone oxidoreductase subunit N: nuoN (RMONA_07150).

Other genes on the map:
petA (RMONA_04230): Ubiquinol-cytochrome c reductase iron-sulfur subunit [K00411; EC 7.1.1.8]
petB (RMONA_04235): Cytochrome b [K00412]
petC (RMONA_04245): Cytochrome c1 precursor [K00413]
ctaB (RMONA_07505): Protoheme IX farnesyltransferase [K02257; EC 2.5.1.141]
ctaE (RMONA_00660): Cytochrome c oxidase subunit 3 [K02276; EC 7.1.1.9]
ctaD (RMONA_05005): Cytochrome c oxidase subunit 1 [K02274; EC 7.1.1.9]
ctaC (RMONA_05015): Cytochrome c oxidase subunit 2 precursor [K02275; EC 7.1.1.9]
ctaG (RMONA_04685): Cytochrome c oxidase assembly protein CtaG [K02258]
ctaA (RMONA_04110): Heme A synthase [K02259; EC 1.17.99.9]
cydA (RMONA_00275): Cytochrome bd ubiquinol oxidase subunit 1 [K00425; EC 7.1.1.7]
cydB (RMONA_00270): Cytochrome bd-I ubiquinol oxidase subunit 2 [K00426; EC 7.1.1.7]
RMONA_04070: Cytochrome c2 [K08738]
atpA (RMONA_01060): ATP synthase subunit alpha [K02111; EC 7.1.2.2, 7.2.2.1]
atpD (RMONA_01050): ATP synthase subunit beta [K02112; EC 7.1.2.2, 7.2.2.1]
atpG (RMONA_01055): ATP synthase gamma chain [K02115]
atpH (RMONA_01065): ATP synthase subunit delta [K02113]
atpC (RMONA_01045): ATP synthase epsilon chain, sodium ion specific [K02114]
atpB (RMONA_01730): ATP synthase subunit a [K02108]
atpF2 (RMONA_01740): ATP synthase subunit b 2 [K02109]
atpF (RMONA_01745): ATP synthase subunit b precursor [K02109]
atpE (RMONA_01735): ATP synthase subunit c [K02110]
ppa (RMONA_07050): Inorganic pyrophosphatase [K01507; EC 3.6.1.1]

Modules complete in this genome:
NADH:quinone oxidoreductase, prokaryotes (M00144)
Succinate dehydrogenase, prokaryotes (M00149)
Cytochrome bc1 complex respiratory unit (M00151)
Cytochrome c oxidase, prokaryotes (M00155)
F-type ATPase, prokaryotes and chloroplasts (M00157)
